Glycine biosynthesis in Mesoplasma coleopterae

Class: Amino-acid biosynthesis. Proteins placed by automatic annotation (unreviewed entries).

Sub-pathway: glycine from L-serine
Step 1 of 1: glycine hydroxymethyltransferase (EC 2.1.2.1). Genes: glyA (MCOLE_v1c01200, A0A2K8P4X0)
  (6R)-5,10-methylene-5,6,7,8-tetrahydrofolate + glycine + H2O = (6S)-5,6,7,8-tetrahydrofolate + L-serine [RHEA:15481]
